Benzoate degradation - Kocuria rosea
KEGG pathway krs00362
Organism: Kocuria rosea (Prokaryotes > Bacteria > Actinomycetota > Kocuria)
Genes are placed on KEGG's reference pathway by orthology. The organism may not use every step.
Class: Metabolism > Xenobiotics biodegradation and metabolism

## Catechol ortho-cleavage, catechol => 3-oxoadipate (module M00568, partly present)
1) Catechol => cis,cis-Muconate. Catechol + Oxygen <=> cis,cis-Muconate (R00817, EC 1.13.11.1). Catalysed by catechol 1,2-dioxygenase: catA (EQG70_04365).
2) cis,cis-Muconate <=> (S)-5-Oxo-2,5-dihydrofuran-2-acetate. Reaction R06989. No gene is listed for this step.
3) (S)-5-Oxo-2,5-dihydrofuran-2-acetate <=> 2-Oxo-2,3-dihydrofuran-5-acetate (R06990, EC 5.3.3.4). Catalysed by muconolactone D-isomerase: catC (EQG70_04335).
4) 2-Oxo-2,3-dihydrofuran-5-acetate => 3-Oxoadipate. 2-Oxo-2,3-dihydrofuran-5-acetate + H2O <=> 3-Oxoadipate (R02991, EC 3.1.1.24). Catalysed by 3-oxoadipate enol-lactonase: EQG70_03450.

## Further reactions
- 2-Hydroxycyclohexane-1-carbonyl-CoA => 2-Oxocyclohexane-1-carbonyl-CoA. 2-Hydroxycyclohexane-1-carbonyl-CoA + NAD+ <=> 2-Oxocyclohexane-1-carbonyl-CoA + NADH + H+ (R05582, EC 1.1.1.-). Catalysed by 2-hydroxycyclohexanecarboxyl-CoA dehydrogenase: EQG70_16855.
- Catechol => 2-Hydroxymuconate semialdehyde. Catechol + Oxygen <=> 2-Hydroxymuconate semialdehyde (R00816, EC 1.13.11.2). Catalysed by catechol 2,3-dioxygenase: EQG70_17560; catechol 2,3-dioxygenase: EQG70_01130.
- 2-Hydroxymuconate <=> gamma-Oxalocrotonate (R03966, EC 5.3.2.6). Catalysed by 4-oxalocrotonate tautomerase: EQG70_17840.
- Benzene-1,2,4-triol => 3-Hydroxy-cis,cis-muconate. Benzene-1,2,4-triol + Oxygen <=> 3-Hydroxy-cis,cis-muconate (R04061, EC 1.13.11.37). Catalysed by hydroxyquinol 1,2-dioxygenase: EQG70_02210.
- 2-Maleylacetate => 3-Oxoadipate. 3-Oxoadipate + NAD+ <=> 2-Maleylacetate + NADH + H+ (R02988, EC 1.3.1.32). Catalysed by maleylacetate reductase: EQG70_02220.
- 3-Oxoadipate => 3-Oxoadipyl-CoA. Succinyl-CoA + 3-Oxoadipate <=> Succinate + 3-Oxoadipyl-CoA (R02990, EC 2.8.3.6). Catalysed by 3-oxoadipate CoA-transferase, alpha subunit: EQG70_05765; 3-oxoadipate CoA-transferase, beta subunit: EQG70_05770.
- 2-Maleylacetate => 3-Oxoadipate. 3-Oxoadipate + NADP+ <=> 2-Maleylacetate + NADPH + H+ (R02989, EC 1.3.1.32). Catalysed by maleylacetate reductase: EQG70_02220.
- 3,4-Dihydroxybenzoate => 3-Carboxy-cis,cis-muconate. 3,4-Dihydroxybenzoate + Oxygen <=> 3-Carboxy-cis,cis-muconate (R01631, EC 1.13.11.3). Catalysed by protocatechuate 3,4-dioxygenase, alpha subunit: pcaG (EQG70_05740); protocatechuate 3,4-dioxygenase, beta subunit: pcaH (EQG70_05735).
- 3-Carboxy-cis,cis-muconate => 2-Carboxy-2,5-dihydro-5-oxofuran-2-acetate. 2-Carboxy-2,5-dihydro-5-oxofuran-2-acetate <=> 3-Carboxy-cis,cis-muconate (R03307, EC 5.5.1.2). Catalysed by 3-carboxy-cis,cis-muconate cycloisomerase: EQG70_05745.
- 2-Carboxy-2,5-dihydro-5-oxofuran-2-acetate <=> 2-Oxo-2,3-dihydrofuran-5-acetate. 2-Carboxy-2,5-dihydro-5-oxofuran-2-acetate <=> 2-Oxo-2,3-dihydrofuran-5-acetate + CO2 (R03470, EC 4.1.1.44). Catalysed by 4-carboxymuconolactone decarboxylase: pcaC (EQG70_05755).
- 3,4-Dihydroxybenzoate => 4-Carboxy-2-hydroxymuconate semialdehyde. 3,4-Dihydroxybenzoate + Oxygen <=> 4-Carboxy-2-hydroxymuconate semialdehyde (R01632, EC 1.13.11.8). Catalysed by protocatechuate 4,5-dioxygenase, beta chain: EQG70_17000.
- 4-Hydroxybenzoate <=> 3,4-Dihydroxybenzoate. 4-Hydroxybenzoate + Oxygen + NADPH + H+ <=> 3,4-Dihydroxybenzoate + NADP+ + H2O (R01298, EC 1.14.13.2). Catalysed by p-hydroxybenzoate 3-monooxygenase: EQG70_05730.
- Glutaryl-CoA => Crotonoyl-CoA. Glutaryl-CoA + Electron-transferring flavoprotein <=> Crotonoyl-CoA + Reduced electron-transferring flavoprotein + CO2 (R02488, EC 1.3.8.6). Catalysed by glutaryl-CoA dehydrogenase: EQG70_00335, EQG70_03160, EQG70_00655, EQG70_00695, EQG70_15190.
- Crotonoyl-CoA => (S)-3-Hydroxybutanoyl-CoA. (S)-3-Hydroxybutanoyl-CoA <=> Crotonoyl-CoA + H2O (R03026, EC 4.2.1.17). Catalysed by enoyl-CoA hydratase: EQG70_03125.
- (S)-3-Hydroxybutanoyl-CoA => Acetoacetyl-CoA. (S)-3-Hydroxybutanoyl-CoA + NADP+ <=> Acetoacetyl-CoA + NADPH + H+ (R01976, EC 1.1.1.157). Catalysed by 3-hydroxybutyryl-CoA dehydrogenase: EQG70_16780, EQG70_03410, EQG70_00680.
- Acetoacetyl-CoA => Acetyl-CoA. 2 Acetyl-CoA <=> CoA + Acetoacetyl-CoA (R00238, EC 2.3.1.9). Catalysed by acetyl-CoA C-acetyltransferase: EQG70_02135, EQG70_12185, EQG70_03495, EQG70_04855.
- 3-Hydroxybenzoate => 2,5-Dihydroxybenzoate. 3-Hydroxybenzoate + Oxygen + NADH + H+ <=> 2,5-Dihydroxybenzoate + NAD+ + H2O (R02589, EC 1.14.13.24). Catalysed by 3-hydroxybenzoate 6-monooxygenase: EQG70_12080.
- 3-Sulfocatechol => 2-Hydroxymuconate. 3-Sulfocatechol + Oxygen + H2O <=> 2-Hydroxymuconate + Sulfite (R07795, EC 1.13.11.2). Catalysed by catechol 2,3-dioxygenase: EQG70_17560; catechol 2,3-dioxygenase: EQG70_01130.
- Benzoate => (1R,6S)-1,6-Dihydroxycyclohexa-2,4-diene-1-carboxylate. Benzoate + NADH + H+ + Oxygen <=> (1R,6S)-1,6-Dihydroxycyclohexa-2,4-diene-1-carboxylate + NAD+ (R05621, EC 1.14.12.10). Catalysed by benzoate/toluate 1,2-dioxygenase subunit alpha: benA (EQG70_04360); benzoate/toluate 1,2-dioxygenase subunit beta: benB (EQG70_04355); benzoate/toluate 1,2-dioxygenase reductase component: EQG70_04350.
- (1R,6S)-1,6-Dihydroxycyclohexa-2,4-diene-1-carboxylate => Catechol. (1R,6S)-1,6-Dihydroxycyclohexa-2,4-diene-1-carboxylate + NAD+ <=> Catechol + NADH + CO2 + H+ (R00813, EC 1.3.1.25). Catalysed by dihydroxycyclohexadiene carboxylate dehydrogenase: EQG70_04345.
- Benzoate => (1R,6S)-1,6-Dihydroxycyclohexa-2,4-diene-1-carboxylate. Benzoate + NADPH + H+ + Oxygen <=> (1R,6S)-1,6-Dihydroxycyclohexa-2,4-diene-1-carboxylate + NADP+ (R05622, EC 1.14.12.10). Catalysed by benzoate/toluate 1,2-dioxygenase subunit alpha: benA; benzoate/toluate 1,2-dioxygenase subunit beta: benB; benzoate/toluate 1,2-dioxygenase reductase component: EQG70_04350.

## Modules complete in this genome
- Benzoate degradation, benzoate => catechol / methylbenzoate => methylcatechol (M00551)
